Other types of O-glycan biosynthesis in Arabidopsis thaliana
Subsystem of Path2Models BMID000000140799, a genome-scale metabolic model of Arabidopsis thaliana. It holds 2 reactions and 4 genes.
The model assigns no subsystems; reactions are grouped by the KEGG pathway of their KEGG reaction, so a group may be only a fragment of its pathway. Arrows are two-way because the pipeline did not curate directions.

- GDP-beta-L-fucose(2-) + Protein serine ⇌ GDP(2-) + MNXM7901 in the intracellular. GDP-beta-L-fucose:polypeptide O-alpha-L-fucosyltransferase (EC 2.4.1.221), encoded by AT1G17270 or AT1G53770 or AT5G50420.
- UDP-N-acetyl-alpha-D-glucosamine(2-) + Protein serine ⇌ MNXM13377 + UDP in the intracellular. MNXR61094_i (EC 2.4.1.-), encoded by SEC [AT3G04240].